Mycobactin biosynthesis in Mycolicibacterium gilvum Spyr1

Class: Siderophore biosynthesis. Proteins placed by automatic annotation (unreviewed entries).

Other members. Genes: Mspyr1_21290 (E6TEK1), Mspyr1_21330 (E6TEK5), Mspyr1_21340 (E6TEK6), Mspyr1_38080 (E6TLB9)
